Pathway: Vitamin B6 metabolism - Dyadobacter sandarakinus
KEGG pathway dsn00750
Organism: Dyadobacter sandarakinus (Prokaryotes > Bacteria > Bacteroidota > Dyadobacter)
The steps and any description are KEGG's general ones. This genome's genes are matched to them by orthology.
Only part of this genome's gene assignments is listed here.
Class: Metabolism > Metabolism of cofactors and vitamins

Reactions:
  2-Oxo-3-hydroxy-4-phosphobutanoate <=> O-Phospho-4-hydroxy-L-threonine. O-Phospho-4-hydroxy-L-threonine + 2-Oxoglutarate <=> 2-Oxo-3-hydroxy-4-phosphobutanoate + L-Glutamate (R05085, EC 2.6.1.52). Catalysed by phosphoserine aminotransferase: HWI92_22450.
  3-Amino-2-oxopropyl phosphate => Pyridoxine phosphate. 3-Amino-2-oxopropyl phosphate + 1-Deoxy-D-xylulose 5-phosphate <=> Pyridoxine phosphate + Orthophosphate + 2 H2O (R05838, EC 2.6.99.2). Catalysed by pyridoxine 5-phosphate synthase: HWI92_22730.
  Pyridoxine phosphate => Pyridoxal phosphate. Pyridoxine phosphate + Oxygen <=> Hydrogen peroxide + Pyridoxal phosphate (R00278, EC 1.4.3.5). Catalysed by pyridoxamine 5'-phosphate oxidase: pdxH (HWI92_08190).
  O-Phospho-4-hydroxy-L-threonine => 4-Hydroxy-L-threonine. O-Phospho-4-hydroxy-L-threonine + H2O <=> 4-Hydroxy-L-threonine + Orthophosphate (R05086, EC 4.2.3.1). Catalysed by threonine synthase: thrC (HWI92_18945).
  Pyridoxine <=> Pyridoxal. Pyridoxine + NADP+ <=> Pyridoxal + NADPH + H+ (R01708, EC 1.1.1.65). Catalysed by pyridoxine 4-dehydrogenase: HWI92_01355.
  Pyridoxine <=> Pyridoxal. Pyridoxine + Oxygen <=> Pyridoxal + Hydrogen peroxide (R01711, EC 1.4.3.5). Catalysed by pyridoxamine 5'-phosphate oxidase: pdxH.
  Pyridoxamine phosphate => Pyridoxal phosphate. Pyridoxamine phosphate + H2O + Oxygen <=> Pyridoxal phosphate + Ammonia + Hydrogen peroxide (R00277, EC 1.4.3.5). Catalysed by pyridoxamine 5'-phosphate oxidase: pdxH.
  Pyridoxamine <=> Pyridoxal. Pyridoxamine + H2O + Oxygen <=> Pyridoxal + Ammonia + Hydrogen peroxide (R01710, EC 1.4.3.5). Catalysed by pyridoxamine 5'-phosphate oxidase: pdxH.
